D-Glutamine and D-glutamate metabolism in Leptotrichia sp. oral taxon 212
Subsystem of KBase model GCF_001274535.1, a genome-scale metabolic model of Leptotrichia sp. oral taxon 212. It holds 3 reactions and 3 genes.
The model file names no subsystems; reactions are grouped by the subsystem or pathway that their identifiers have in BiGG, VMH, KEGG or MetaCyc, so a group may be only a fragment of its pathway.

1. UDP-N-acetylmuramate:L-alanine ligase (ADP-forming), EC 6.3.2.8
   ATP + L-Alanine + UDP-MurNAc → ADP + Phosphate + H+ + UDP-N-acetylmuramoyl-L-alanine  (cytosol)
   Genes: AMK43_RS00300

2. UDP-N-acetylmuramoyl-L-alanine:D-glutamate ligase(ADP-forming), EC 6.3.2.9
   ATP + D-Glutamate + UDP-N-acetylmuramoyl-L-alanine → ADP + Phosphate + H+ + UDP-N-acetylmuramoyl-L-alanyl-D-glutamate  (cytosol)
   Genes: AMK43_RS00285

3. glutamate racemase, EC 5.1.1.3
   L-Glutamate ⇌ D-Glutamate  (cytosol)
   Genes: AMK43_RS10435